# Cytoskeleton organisation > microtubular network > microtubule dynamics > cortical microtubule organisation > Exocyst complex recruiting factor (VETH)

Organism: Saccharum spontaneum
Source: MapMan bin assignment (PLAZA 5.0)

Genes assigned to this bin (14):
- Sspon.07G0029230-2D
- Sspon.05G0018490-1P
- Sspon.05G0018490-1A
- Sspon.02G0007040-1A
- Sspon.02G0007040-2C
- Sspon.02G0007040-3D
- Sspon.05G0018490-3C
- Sspon.05G0018500-1T
- Sspon.05G0018490-2B
- Sspon.07G0029220-1B
- Sspon.07G0029230-1B
- Sspon.05G0018490-2P
- Sspon.05G0018500-1A
- Sspon.05G0018500-2B

Identifier: 20.1.5.4.1
Parent bin: Cytoskeleton organisation > microtubular network > microtubule dynamics > cortical microtubule organisation
